Path2Models BMID000000141715: genome-scale metabolic model of Caldicellulosiruptor owensensis (strain ATCC 700167 / DSM 13100 / OL)
Generated automatically from KEGG and MetaCyc with the SuBliMinaL Toolbox for the Path2Models project (PMID 24180668). The file also holds 1303 placeholder transport steps without genes, one for each metabolite, which are not listed.

The model has 1249 reactions, 2543 metabolites and 878 genes. Metabolites by compartment: intracellular 1255, extracellular 1255, biomass 33.
The model assigns no subsystems; reactions are grouped by the KEGG pathway of their KEGG reaction, so a group may be only a fragment of its pathway. Arrows are two-way because the pipeline did not curate directions.

Subsystems (reactions, genes):
- Reactions with no subsystem: 482, 266
- Purine metabolism: 78, 80
- Pyrimidine metabolism: 71, 56
- Glycolysis / Gluconeogenesis: 36, 52
- Arginine and proline metabolism: 35, 40
- Pyruvate metabolism: 32, 43
- Amino sugar and nucleotide sugar metabolism: 31, 48
- Phenylalanine, tyrosine and tryptophan biosynthesis: 31, 41
- Cysteine and methionine metabolism: 30, 37
- Pentose phosphate pathway: 26, 31
- Galactose metabolism: 26, 24
- Fatty acid biosynthesis: 26, 5
- Aminoacyl-tRNA biosynthesis: 26, 47
- Methane metabolism: 24, 44
- Glycine, serine and threonine metabolism: 24, 37
- Valine, leucine and isoleucine biosynthesis: 24, 19
- Pantothenate and CoA biosynthesis: 23, 27
- Fructose and mannose metabolism: 22, 29
- Citrate cycle (TCA cycle): 22, 31
- Alanine, aspartate and glutamate metabolism: 22, 29
- One carbon pool by folate: 22, 21
- Starch and sucrose metabolism: 20, 25
- Carbon fixation in photosynthetic organisms: 19, 23
- Carbon fixation pathways in prokaryotes: 19, 41
- Folate biosynthesis: 19, 19
- Lysine biosynthesis: 18, 23
- Porphyrin and chlorophyll metabolism: 17, 15
- Pentose and glucuronate interconversions: 16, 20
- Valine, leucine and isoleucine degradation: 15, 17
- Peptidoglycan biosynthesis: 15, 22
- Terpenoid backbone biosynthesis: 15, 17
- Thiamine metabolism: 14, 13
- Glyoxylate and dicarboxylate metabolism: 13, 15
- Nicotinate and nicotinamide metabolism: 13, 13
- Riboflavin metabolism: 11, 12
- Biotin metabolism: 11, 10
- Glycerolipid metabolism: 10, 14
- Glutathione metabolism: 10, 4
- Histidine metabolism: 10, 20
- Nitrogen metabolism: 9, 12
- Glycerophospholipid metabolism: 9, 13
- Cyanoamino acid metabolism: 8, 7
- Butanoate metabolism: 7, 17
- Phenylalanine metabolism: 7, 11
- Sulfur metabolism: 6, 7
- beta-Alanine metabolism: 6, 6
- Tryptophan metabolism: 6, 3
- Selenocompound metabolism: 6, 7
- D-Glutamine and D-glutamate metabolism: 6, 14
- Propanoate metabolism: 5, 11
- Biosynthesis of unsaturated fatty acids: 4, 3
- C5-Branched dibasic acid metabolism: 4, 7
- Lipoic acid metabolism: 4, 2
- Lysine degradation: 4, 1
- Benzoate degradation: 4, 1
- Glucosinolate biosynthesis: 3, 2
- Ubiquinone and other terpenoid-quinone biosynthesis: 3, 4
- Tyrosine metabolism: 3, 3
- Taurine and hypotaurine metabolism: 3, 6
- D-Alanine metabolism: 3, 5
- Vitamin B6 metabolism: 3, 4
- Ascorbate and aldarate metabolism: 2, 4
- Novobiocin biosynthesis: 2, 5
- Isoquinoline alkaloid biosynthesis: 2, 3
- Tropane, piperidine and pyridine alkaloid biosynthesis: 2, 3
- Phenylpropanoid biosynthesis: 2, 2
- Butirosin and neomycin biosynthesis: 2, 3
- Dioxin degradation: 2, 0
- Inositol phosphate metabolism: 1, 2
- Benzoxazinoid biosynthesis: 1, 3
- Nitrotoluene degradation: 1, 7
- Zeatin biosynthesis: 1, 1
- Phosphonate and phosphinate metabolism: 1, 1
- Streptomycin biosynthesis: 1, 1
- Biosynthesis of ansamycins: 1, 5
- Aminobenzoate degradation: 1, 1
- Retinol metabolism: 1, 1
- Arachidonic acid metabolism: 1, 1
- Xylene degradation: 1, 0
- Styrene degradation: 1, 1

Biomass reaction BIOMASS_REACTION: glycine + L-tyrosine zwitterion + L-aspartate(1-) + L-lysinium(1+) + L-threonine zwitterion + L-isoleucine zwitterion + L-leucine zwitterion + L-valine zwitterion + L-argininium(1+) + L-asparagine zwitterion + glutamate(1-) + L-glutamine zwitterion + L-proline + L-histidine zwitterion + L-alanine zwitterion + L-serine + L-cysteine zwitterion + L-methionine zwitterion + L-phenylalanine + L-tryptophan zwitterion + AMP + GMP(3-) + CMP + UMP(2-) + dAMP + dGMP(2-) + dCMP(2-) + dTMP + glycogen + ATP => ADP + phosphate + biomass